Organism: Cucumis sativus
Source: MapMan bin assignment (MapMan store resource 536)

Component (1):
csav3_7g034480

Component (1):
csav3_6g003620

MapMan bin: External stimuli response > symbiont > common symbiotic signalling pathway (CSSP) > NSP1-NSP2 nodulation initiation complex
Identifier: 26.10.1.6
Parent bin: External stimuli response > symbiont > common symbiotic signalling pathway (CSSP)
Child terms with annotated genes: External stimuli response > symbiont > common symbiotic signalling pathway (CSSP) > NSP1-NSP2 nodulation initiation complex > component NSP1 (1); External stimuli response > symbiont > common symbiotic signalling pathway (CSSP) > NSP1-NSP2 nodulation initiation complex > component NSP2 (1)
